Organism: Ceratophyllum demersum
Source: MapMan bin assignment (PLAZA 5.0)

Genes assigned to this bin (1):
- CDE04G3475

MapMan bin: RNA processing > mRNA silencing > miRNA pathway > DCL1-HYL1 miRNA biogenesis complex > endoribonuclease component DCL1
Identifier: 16.9.2.1.1
Parent bin: RNA processing > mRNA silencing > miRNA pathway > DCL1-HYL1 miRNA biogenesis complex
